Entner-Doudoroff pathway in Actinomyces urogenitalis DSM 15434

Class: Carbohydrate metabolism. Proteins placed by automatic annotation (unreviewed entries).

Member: phosphogluconate dehydratase (EC 4.2.1.12). Genes: edd (HMPREF0058_1207, C0W5R3)
  6-phospho-D-gluconate = 2-dehydro-3-deoxy-6-phospho-D-gluconate + H2O [RHEA:17277]
